2-deoxy-D-ribose 1-phosphate degradation in Thermocrinis ruber

Class: Carbohydrate degradation. Proteins placed by automatic annotation (unreviewed entries).

Sub-pathway: D-glyceraldehyde 3-phosphate and acetaldehyde from 2-deoxy-alpha-D-ribose 1-phosphate
Step 2 of 2: deoxyribose-phosphate aldolase (EC 4.1.2.4). Genes: deoC (THERU_03445, W0DC86)
  2-deoxy-D-ribose 5-phosphate = D-glyceraldehyde 3-phosphate + acetaldehyde [RHEA:12821]
